Heme biosynthesis in Candidatus Trichorickettsia mobilis

Genome GCF_963422225.1 (Alphaproteobacteria); 9 of 14 orthologous groups present.

- GlnS, Glutamyl-tRNA synthetase (COG0008; EC 6.1.1.17): R2I74_RS01275 (WP_316353295.1, 465 aa), R2I74_RS01535 (WP_316355241.1, 446 aa)
- HemB, Delta-aminolevulinic acid dehydratase (porphobilinogen synthase) (COG0113; EC 4.2.1.24): R2I74_RS04410 (WP_316354159.1, 328 aa)
- HemC, Porphobilinogen deaminase (COG0181; EC 2.5.1.61): R2I74_RS04050 (WP_316354101.1, 300 aa)
- HemD, Uroporphyrinogen-III synthase (COG1587; EC 4.2.1.75): R2I74_RS00425 (WP_316353107.1, 218 aa)
- HemE, Uroporphyrinogen-III decarboxylase (COG0407; EC 4.1.1.37): R2I74_RS05725 (WP_316354466.1, 339 aa)
- HemF, Coproporphyrinogen III oxidase, oxygen-dependent (COG0408; EC 1.3.3.3): R2I74_RS06445 (WP_316354678.1, 278 aa)
- HemN, Coproporphyrinogen III oxidase, SAM-dependent (COG0635; EC 1.3.98.3): R2I74_RS05305 (WP_316355315.1, 395 aa)
- HemJ, Protoporphyrinogen oxidase HemJ (COG1981; EC 1.3.99.-): R2I74_RS05735 (WP_316354471.1, 145 aa)
- HemH, Protoheme ferro-lyase (ferrochelatase) (COG0276; EC 4.99.1.1): R2I74_RS05730 (WP_316354468.1, 355 aa)
Not found in this genome: HemA (COG0373), HemL (COG0001), FldA (COG0716), HemY (COG1232), CysG2 (COG1648)
